Glutamine biosynthesis in Alicyclobacillus acidocaldarius sub acidocaldarius Tc-4-1

Genome GCF_000219875.1 (Bacilli); 6 of 6 orthologous groups present.

- GdhA, Glutamate dehydrogenase (COG0334; EC 1.4.1.2;EC 1.4.1.4): TC41_RS05725 (WP_041695098.1, 430 aa), TC41_RS06460 (WP_014464209.1, 364 aa), TC41_RS07430 (WP_014464406.1, 408 aa)
  L-glutamate + NAD(+) + H2O = 2-oxoglutarate + NH4(+) + NADH + H(+); L-glutamate + NADP(+) + H2O = 2-oxoglutarate + NH4(+) + NADPH + H(+)
- GlnA, Glutamine synthetase (COG0174; EC 6.3.1.2): TC41_RS06755 (WP_012810891.1, 445 aa), TC41_RS07030 (WP_014464326.1, 473 aa), TC41_RS12720 (WP_041695449.1, 422 aa)
  L-glutamate + NH4(+) + ATP = L-glutamine + ADP + phosphate + H(+)
- GltB1, Glutamate synthase domain 1 (COG0067; EC 1.4.1.13): TC41_RS05225 (WP_308727038.1, 1456 aa)
  2 L-glutamate + NADP(+) = L-glutamine + 2-oxoglutarate + NADPH + H(+)
- GltB2, Glutamate synthase domain 2 (COG0069; EC 1.4.1.13): TC41_RS05225 (WP_308727038.1, 1456 aa), TC41_RS09385 (WP_158306737.1, 382 aa)
  2 L-glutamate + NADP(+) = L-glutamine + 2-oxoglutarate + NADPH + H(+)
- GltB3, Glutamate synthase domain 3 (COG0070; EC 1.4.1.13): TC41_RS05225 (WP_308727038.1, 1456 aa)
  2 L-glutamate + NADP(+) = L-glutamine + 2-oxoglutarate + NADPH + H(+)
- GltD, NADPH-dependent glutamate synthase small chain (COG0493; EC 1.4.1.13): TC41_RS12380 (WP_014465411.1, 669 aa)
  2 L-glutamate + NADP(+) = L-glutamine + 2-oxoglutarate + NADPH + H(+)
